Quinolate metabolism in Cyprinodon variegatus

Class: Secondary metabolite metabolism. Proteins placed by automatic annotation (unreviewed entries).

Member: aminocarboxymuconate-semialdehyde decarboxylase (EC 4.1.1.45). Genes: ENSCVAG00000021571.1 (A0A3Q2DGS2)
  (2Z,4Z)-2-amino-3-carboxymuconate 6-semialdehyde + H(+) = 2-aminomuconate 6-semialdehyde + CO2 [RHEA:16557]
